C.cajan_28158 targets
Cajanus cajan, PlantRegMap

Method: promoter scan with the factor's binding motif, no further support

Genes with the motif in their promoter (460):
C.cajan_00066, C.cajan_00128, C.cajan_00188, C.cajan_00245, C.cajan_00277, C.cajan_00278, C.cajan_00292, C.cajan_00295, C.cajan_00301, C.cajan_00310, C.cajan_00359, C.cajan_00415, C.cajan_00459, C.cajan_00469, C.cajan_00475, C.cajan_00504, C.cajan_00570, C.cajan_00593, C.cajan_00795, C.cajan_00827, C.cajan_01018, C.cajan_01069, C.cajan_01302, C.cajan_01591, C.cajan_01799,
C.cajan_02125, C.cajan_02395, C.cajan_02449, C.cajan_02720, C.cajan_02930, C.cajan_03031, C.cajan_03105, C.cajan_03107, C.cajan_03178, C.cajan_03239, C.cajan_03274, C.cajan_03418, C.cajan_03419, C.cajan_03653, C.cajan_03958, C.cajan_04107, C.cajan_04134, C.cajan_04135, C.cajan_04423, C.cajan_04523, C.cajan_04524, C.cajan_04530, C.cajan_04550, C.cajan_04667, C.cajan_04740,
C.cajan_05153, C.cajan_05203, C.cajan_05380, C.cajan_05386, C.cajan_05547, C.cajan_05580, C.cajan_05632, C.cajan_05726, C.cajan_05752, C.cajan_05861, C.cajan_05958, C.cajan_06291, C.cajan_06445, C.cajan_06481, C.cajan_06493, C.cajan_06584, C.cajan_06594, C.cajan_06647, C.cajan_06670, C.cajan_07109, C.cajan_07112, C.cajan_07409, C.cajan_07437, C.cajan_07440, C.cajan_07444,
C.cajan_07450, C.cajan_07511, C.cajan_07609, C.cajan_07627, C.cajan_07785, C.cajan_07911, C.cajan_07948, C.cajan_08065, C.cajan_08553, C.cajan_08561, C.cajan_08683, C.cajan_08714, C.cajan_08897, C.cajan_08935, C.cajan_09001, C.cajan_09029, C.cajan_09056, C.cajan_09082, C.cajan_09160, C.cajan_09238, C.cajan_09333, C.cajan_09421, C.cajan_09448, C.cajan_09473, C.cajan_09494,
C.cajan_09495, C.cajan_09612, C.cajan_09638, C.cajan_09799, C.cajan_09820, C.cajan_09918, C.cajan_09933, C.cajan_10024, C.cajan_10031, C.cajan_10033, C.cajan_10401, C.cajan_10421, C.cajan_10425, C.cajan_10429, C.cajan_10434, C.cajan_10538, C.cajan_10585, C.cajan_10605, C.cajan_10607, C.cajan_10619, C.cajan_10747, C.cajan_10905, C.cajan_11092, C.cajan_11203, C.cajan_11258,
C.cajan_11272, C.cajan_11388, C.cajan_11483, C.cajan_11516, C.cajan_11767, C.cajan_11838, C.cajan_11896, C.cajan_11901, C.cajan_12072, C.cajan_12097, C.cajan_12101, C.cajan_12176, C.cajan_12214, C.cajan_12410, C.cajan_12437, C.cajan_12507, C.cajan_12578, C.cajan_12605, C.cajan_12606, C.cajan_12620, C.cajan_12628, C.cajan_12703, C.cajan_12755, C.cajan_12807, C.cajan_12817,
C.cajan_12934, C.cajan_13017, C.cajan_13028, C.cajan_13036, C.cajan_13299, C.cajan_13556, C.cajan_13557, C.cajan_14024, C.cajan_14028, C.cajan_14401, C.cajan_14654, C.cajan_15072, C.cajan_15199, C.cajan_15225, C.cajan_15288, C.cajan_15435, C.cajan_15501, C.cajan_15545, C.cajan_15632, C.cajan_15633, C.cajan_15649, C.cajan_15999, C.cajan_16066, C.cajan_16299, C.cajan_16310,
C.cajan_16359, C.cajan_16461, C.cajan_16465, C.cajan_16568, C.cajan_16706, C.cajan_16783, C.cajan_17201, C.cajan_17252, C.cajan_17260, C.cajan_17472, C.cajan_17830, C.cajan_17968, C.cajan_18053, C.cajan_18153, C.cajan_18382, C.cajan_18417, C.cajan_18424, C.cajan_18594, C.cajan_18624, C.cajan_18773, C.cajan_18803, C.cajan_18850, C.cajan_18995, C.cajan_19063, C.cajan_19172,
C.cajan_19241, C.cajan_19550, C.cajan_19750, C.cajan_19859, C.cajan_19919, C.cajan_20005, C.cajan_20114, C.cajan_20131, C.cajan_20298, C.cajan_20340, C.cajan_20601, C.cajan_21089, C.cajan_21149, C.cajan_21159, C.cajan_21191, C.cajan_21202, C.cajan_21323, C.cajan_21373, C.cajan_21424, C.cajan_21685, C.cajan_21697, C.cajan_21782, C.cajan_21796, C.cajan_21815, C.cajan_22128,
C.cajan_22189, C.cajan_22268, C.cajan_22307, C.cajan_22457, C.cajan_22475, C.cajan_22554, C.cajan_22558, C.cajan_22635, C.cajan_22789, C.cajan_22872, C.cajan_23028, C.cajan_23107, C.cajan_23119, C.cajan_23241, C.cajan_23410, C.cajan_23472, C.cajan_23480, C.cajan_23542, C.cajan_23698, C.cajan_23882, C.cajan_23919, C.cajan_23972, C.cajan_24030, C.cajan_24125, C.cajan_24148,
C.cajan_24442, C.cajan_24517, C.cajan_24599, C.cajan_24699, C.cajan_24795, C.cajan_24844, C.cajan_24996, C.cajan_24997, C.cajan_25010, C.cajan_25038, C.cajan_25057, C.cajan_25061, C.cajan_25258, C.cajan_25332, C.cajan_25411, C.cajan_25659, C.cajan_25836, C.cajan_26055, C.cajan_26133, C.cajan_26178, C.cajan_26180, C.cajan_26234, C.cajan_26265, C.cajan_26308, C.cajan_26612,
C.cajan_26751, C.cajan_26815, C.cajan_26922, C.cajan_26927, C.cajan_26947, C.cajan_27113, C.cajan_27120, C.cajan_27235, C.cajan_27479, C.cajan_27482, C.cajan_27493, C.cajan_27588, C.cajan_28089, C.cajan_28181, C.cajan_28410, C.cajan_28557, C.cajan_28563, C.cajan_28564, C.cajan_28860, C.cajan_29134, C.cajan_29245, C.cajan_29360, C.cajan_29384, C.cajan_29396, C.cajan_29543,
C.cajan_29578, C.cajan_29773, C.cajan_29784, C.cajan_29826, C.cajan_29827, C.cajan_29833, C.cajan_29841, C.cajan_29854, C.cajan_29906, C.cajan_29942, C.cajan_30011, C.cajan_30290, C.cajan_30424, C.cajan_30492, C.cajan_30650, C.cajan_30682, C.cajan_30848, C.cajan_31139, C.cajan_31144, C.cajan_31275, C.cajan_31522, C.cajan_31616, C.cajan_31923, C.cajan_32013, C.cajan_32036,
C.cajan_32165, C.cajan_32167, C.cajan_32269, C.cajan_32361, C.cajan_32536, C.cajan_32574, C.cajan_32767, C.cajan_32828, C.cajan_33257, C.cajan_33290, C.cajan_33601, C.cajan_33695, C.cajan_33738, C.cajan_33872, C.cajan_34057, C.cajan_34085, C.cajan_34187, C.cajan_34221, C.cajan_34341, C.cajan_34731, C.cajan_34913, C.cajan_35143, C.cajan_35152, C.cajan_35193, C.cajan_35234,
C.cajan_35360, C.cajan_35566, C.cajan_35571, C.cajan_35574, C.cajan_35576, C.cajan_35583, C.cajan_35783, C.cajan_35841, C.cajan_35846, C.cajan_35847, C.cajan_36081, C.cajan_36111, C.cajan_36132, C.cajan_36220, C.cajan_36244, C.cajan_36645, C.cajan_36650, C.cajan_36815, C.cajan_36939, C.cajan_37003, C.cajan_37080, C.cajan_37109, C.cajan_37259, C.cajan_37267, C.cajan_37337,
C.cajan_37769, C.cajan_37876, C.cajan_37990, C.cajan_37992, C.cajan_38016, C.cajan_38078, C.cajan_38130, C.cajan_38209, C.cajan_38663, C.cajan_38677, C.cajan_38759, C.cajan_38825, C.cajan_38988, C.cajan_38991, C.cajan_38994, C.cajan_39386, C.cajan_39451, C.cajan_39858, C.cajan_39982, C.cajan_40191, C.cajan_40256, C.cajan_40602, C.cajan_40608, C.cajan_40769, C.cajan_40781,
C.cajan_41144, C.cajan_41152, C.cajan_41175, C.cajan_41269, C.cajan_41310, C.cajan_41428, C.cajan_41436, C.cajan_41485, C.cajan_41698, C.cajan_41886, C.cajan_42038, C.cajan_42051, C.cajan_42058, C.cajan_42241, C.cajan_42242, C.cajan_42267, C.cajan_42284, C.cajan_42401, C.cajan_42484, C.cajan_42535, C.cajan_42665, C.cajan_42748, C.cajan_42754, C.cajan_42789, C.cajan_42885,
C.cajan_42923, C.cajan_43053, C.cajan_43237, C.cajan_43239, C.cajan_43369, C.cajan_43410, C.cajan_43463, C.cajan_43546, C.cajan_43656, C.cajan_44057, C.cajan_44118, C.cajan_44239, C.cajan_44252, C.cajan_44328, C.cajan_44356, C.cajan_44556, C.cajan_44779, C.cajan_44816, C.cajan_45040, C.cajan_45127, C.cajan_45342, C.cajan_45593, C.cajan_45721, C.cajan_46070, C.cajan_46198,
C.cajan_46737, C.cajan_46912, C.cajan_47113, C.cajan_47483, C.cajan_47793, C.cajan_47989, C.cajan_48102, C.cajan_48515, C.cajan_48616, C.cajan_48654
